Malonyl-CoA biosynthesis in Rhipicephalus pulchellus

Class: Lipid metabolism. Proteins placed by automatic annotation (unreviewed entries).

Sub-pathway: malonyl-CoA from acetyl-CoA
Step 1 of 1: biotin carboxylase (EC 6.3.4.14); acetyl-CoA carboxylase (EC 6.4.1.2). Genes: L7MI62
  N(6)-biotinyl-L-lysyl-[protein] + hydrogencarbonate + ATP = N(6)-carboxybiotinyl-L-lysyl-[protein] + ADP + phosphate + H(+) [RHEA:13501]
  hydrogencarbonate + acetyl-CoA + ATP = malonyl-CoA + ADP + phosphate + H(+) [RHEA:11308]
